Organism: Leptospirillum ferrodiazotrophum. Proteins placed by automatic annotation (unreviewed entries).

Sub-pathway: UDP-N-acetyl-alpha-D-glucosamine from N-acetyl-alpha-D-glucosamine 1-phosphate
Step 1 of 1: UDP-N-acetylglucosamine diphosphorylase (EC 2.7.7.23); glucosamine-1-phosphate N-acetyltransferase (EC 2.3.1.157). Genes: glmU (UBAL3_74420044, C6HUX6)
  N-acetyl-alpha-D-glucosamine 1-phosphate + UTP + H(+) = UDP-N-acetyl-alpha-D-glucosamine + diphosphate [RHEA:13509]
  alpha-D-glucosamine 1-phosphate + acetyl-CoA = N-acetyl-alpha-D-glucosamine 1-phosphate + CoA + H(+) [RHEA:13725]

Pathway: UDP-N-acetyl-alpha-D-glucosamine biosynthesis (nucleotide-sugar biosynthesis) in Leptospirillum ferrodiazotrophum.
